Organism: Knoellia koreensis. Proteins placed by automatic annotation (unreviewed entries).

Sub-pathway: glycine from L-threonine
Step 1 of 2: L-threonine 3-dehydrogenase (EC 1.1.1.103). Genes: tdh (HJG52_03125, A0A849HK16)
  L-threonine + NAD(+) = (2S)-2-amino-3-oxobutanoate + NADH + H(+) [RHEA:13161]
Step 2 of 2: glycine C-acetyltransferase (EC 2.3.1.29). Genes: kbl (HJG52_03130, A0A849HC67)
  glycine + acetyl-CoA = (2S)-2-amino-3-oxobutanoate + CoA [RHEA:20736]

Pathway: L-threonine degradation via oxydo-reductase pathway (amino-acid degradation) in Knoellia koreensis.
